Pathway: Naphthalene degradation - Kaistia sp. 32K
KEGG pathway kai00626
Organism: Kaistia sp. 32K (Prokaryotes > Bacteria > Alphaproteobacteria > Kaistia)
Genes are placed on KEGG's reference pathway by orthology. The organism may not use every step.
Class: Metabolism > Xenobiotics biodegradation and metabolism

## Reactions
* 1-Hydroxymethylnaphthalene => 1-Naphthaldehyde. 1-Hydroxymethylnaphthalene + NAD+ <=> 1-Naphthaldehyde + NADH + H+ (R06917, EC 1.1.1.1). Catalysed by S-(hydroxymethyl)glutathione dehydrogenase / alcohol dehydrogenase: adhC3 (K32_27220); alcohol dehydrogenase, propanol-preferring: K32_30040.
* (2-Naphthyl)methanol => 2-Naphthaldehyde. (2-Naphthyl)methanol + NAD+ <=> 2-Naphthaldehyde + NADH + H+ (R06927, EC 1.1.1.1). Catalysed by S-(hydroxymethyl)glutathione dehydrogenase / alcohol dehydrogenase: adhC3; alcohol dehydrogenase, propanol-preferring: K32_30040.
